MapMan bin: Phytohormone action > cytokinin > perception and signal transduction > signal transducer (AHP)
Species: Pisum sativum
Database: MapMan bin assignment (PLAZA 5.0)
Identifier: 11.4.2.2
Parent bin: Phytohormone action > cytokinin > perception and signal transduction

Genes assigned to this bin (9):
- Psat0s4897g0080
- Psat1g186240
- Psat4g220680
- Psat5g295840
- Psat5g296160
- Psat5g302360
- Psat6g148480
- Psat6g169520
- Psat7g257040
